Protein export - Thiomicrorhabdus xiamenensis
KEGG pathway txa03060
Organism: Thiomicrorhabdus xiamenensis (Prokaryotes > Bacteria > other Gammaproteobacteria > Thiomicrorhabdus)
The steps and any description are KEGG's general ones. This genome's genes are matched to them by orthology.
Class: Genetic Information Processing > Folding, sorting and degradation

Genes:
  secY (HQN79_02085): preprotein translocase subunit SecY [K03076]
  secE (HQN79_01920): preprotein translocase subunit SecE [K03073]
  secG (HQN79_04445): preprotein translocase subunit SecG [K03075]
  secD (HQN79_09490): protein translocase subunit SecD [K03072]
  secF (HQN79_09495): protein translocase subunit SecF [K03074]
  yajC (HQN79_09485): preprotein translocase subunit YajC [K03210]
  yidC (HQN79_11965): membrane protein insertase YidC [K03217]
  secA (HQN79_03655): preprotein translocase subunit SecA [K03070; EC 7.4.2.8]
  secB (HQN79_01480): protein-export chaperone SecB [K03071]
  ffh (HQN79_09155): signal recognition particle protein [K03106; EC 3.6.5.4]
  ffs (HQN79_03070): signal recognition particle sRNA small type [K01983]
  ftsY (HQN79_01565): signal recognition particle-docking protein FtsY [K03110]
  tatA (HQN79_00970): Sec-independent protein translocase subunit TatA [K03116]
  tatB (HQN79_00965): twin-arginine translocase subunit TatB [K03117]
  tatC (HQN79_00960): twin-arginine translocase subunit TatC [K03118]
  lepB (HQN79_05150): signal peptidase I [K03100; EC 3.4.21.89]
  lspA (HQN79_02765): signal peptidase II [K03101; EC 3.4.23.36]
